tRNA modification in Sulfuriferula AH1

Genome GCF_002162035.1 (Betaproteobacteria); 37 of 67 orthologous groups present.

- DusA, tRNA-dihydrouridine synthase (COG0042; EC 1.3.1.91): CAP31_RS10640 (WP_087447508.1, 344 aa)
- MiaA, tRNA A37 N6-isopentenylltransferase MiaA (COG0324; EC 2.5.1.75): CAP31_RS05485 (WP_223247381.1, 322 aa)
- MiaB, tRNA A37 methylthiotransferase MiaB (COG0621; EC 2.8.4.3): CAP31_RS00890 (WP_087445808.1, 442 aa), CAP31_RS08415 (WP_087447130.1, 437 aa)
- TsaB, tRNA A37 threonylcarbamoyladenosine modification protein TsaB (COG1214): CAP31_RS06480 (WP_087446788.1, 223 aa)
- TsaC, tRNA A37 threonylcarbamoyladenosine synthetase subunit TsaC/SUA5/YrdC (COG0009; EC 2.7.7.87): CAP31_RS03180 (WP_223247345.1, 329 aa), CAP31_RS07515 (WP_087446975.1, 208 aa), CAP31_RS10620 (WP_087447504.1, 173 aa)
- TsaD, tRNA A37 threonylcarbamoyltransferase TsaD (COG0533; EC 2.3.1.234): CAP31_RS04380 (WP_087446422.1, 342 aa)
- TsaE, tRNA A37 threonylcarbamoyladenosine biosynthesis protein TsaE (COG0802): CAP31_RS11880 (WP_087447726.1, 164 aa)
- TcdA, tRNA A37 threonylcarbamoyladenosine dehydratase (COG1179): CAP31_RS10140 (WP_087447422.1, 67 aa), CAP31_RS13575 (WP_087448031.1, 245 aa)
- TrmB, tRNA G46 N7-methylase TrmB (COG0220; EC 2.1.1.33): CAP31_RS12865 (WP_087447902.1, 232 aa)
- TrmD, tRNA G37 N-methylase TrmD (COG0336; EC 2.1.1.228): CAP31_RS11665 (WP_223247268.1, 256 aa)
- MnmA, tRNA U34 2-thiouridine synthase MnmA/TrmU, contains the PP-loop ATPase domain (COG0482; EC 2.8.1.13): CAP31_RS10780 (WP_087447534.1, 366 aa)
- MnmE, tRNA U34 5-carboxymethylaminomethyl modifying GTPase MnmE/TrmE (COG0486): CAP31_RS14460 (WP_087448175.1, 445 aa)
- MnmG, tRNA U34 5-carboxymethylaminomethyl modifying enzyme MnmG/GidA (COG0445): CAP31_RS14455 (WP_087448415.1, 631 aa)
- PcnB, tRNA nucleotidyltransferase/poly(A) polymerase (COG0617; EC 2.7.7.72): CAP31_RS08450 (WP_087447137.1, 450 aa), CAP31_RS12315 (WP_087447804.1, 403 aa)
- QueA, S-adenosylmethionine:tRNA-ribosyltransferase-isomerase (queuine synthetase) (COG0809; EC 2.4.99.17): CAP31_RS05685 (WP_087446650.1, 342 aa)
- QueC, 7-cyano-7-deazaguanine synthase (queuosine biosynthesis) (COG0603; EC 6.3.4.20): CAP31_RS10400 (WP_087447463.1, 227 aa), CAP31_RS11095 (WP_223247257.1, 202 aa)
- QueE, 7-carboxy-7-deazaguanine synthase NrdG/QueE (COG0602; EC:4.3.99.3): CAP31_RS10405 (WP_087447464.1, 214 aa)
- QueFC, NADPH-dependent 7-cyano-7-deazaguanine reductase QueF, C-terminal domain (COG0780; EC 1.7.1.13): CAP31_RS11550 (WP_087448374.1, 278 aa)
- QueG, Epoxyqueuosine reductase QueG (queuosine biosynthesis) (COG1600; EC 1.17.99.6): CAP31_RS11875 (WP_087447725.1, 356 aa)
- SelU, tRNA 2-selenouridine synthase SelU, contains rhodanese domain (COG2603; EC 2.5.1.-): CAP31_RS09390 (WP_087447289.1, 358 aa)
- SpoU, tRNA G18 (ribose-2'-O)-methylase SpoU (COG0566; EC 2.1.1.34): CAP31_RS03050 (WP_087446189.1, 256 aa), CAP31_RS08560 (WP_087447154.1, 243 aa)
- TadA, tRNA(Arg) A34 adenosine deaminase TadA (COG0590; EC 3.5.4.33): CAP31_RS07820 (WP_087447024.1, 159 aa)
- RluF, tRNA(Tyr)-35 pseudouridylate synthase RluF (COG1187): CAP31_RS03210 (WP_087448236.1, 244 aa), CAP31_RS08690 (WP_223247222.1, 245 aa), CAP31_RS10510 (WP_223247430.1, 252 aa), CAP31_RS10800 (WP_087447538.1, 194 aa), CAP31_RS13985 (WP_087448093.1, 242 aa)
- Tgt, Queuine/archaeosine tRNA-ribosyltransferase (COG0343; EC 2.4.2.29): CAP31_RS05680 (WP_087446649.1, 367 aa)
- TilS, tRNA(Ile)-lysidine synthase TilS/MesJ or tRNA-C32 2-thiocytidine synthase TtcA (COG0037; EC 6.3.4.19;EC 2.8.1.-): CAP31_RS13020 (WP_087447930.1, 247 aa), CAP31_RS13945 (WP_189836621.1, 404 aa)
- Trm4, tRNA-C34 or C48 C5-methylase Trm4/Trm9 (COG0144; EC:2.1.1.229;EC 2.1.1.-): CAP31_RS12355 (WP_087447811.1, 425 aa), CAP31_RS12890 (WP_087447906.1, 443 aa)
- Trm7, tRNA-C32/G34 (ribose-2'-O)-methylase Trm7 (COG0293; EC 2.1.1.205): CAP31_RS02770 (WP_087446138.1, 206 aa)
- TrmA, tRNA/tmRNA/rRNA uracil-C5-methylase, TrmA/RlmC/RlmD family (COG2265; EC 2.1.1.35;EC 2.1.1.189;EC 2.1.1.190): CAP31_RS10580 (WP_087447497.1, 443 aa)
- TrmJ, tRNA-C32,U32 (ribose-2'-O)-methylase TrmJ or a related methyltransferase (COG0565; EC 2.1.1.200): CAP31_RS08745 (WP_087447185.1, 251 aa)
- Dcm, tRNA-C38 C5-methylase DNMT2/TRDMT1 (COG0270; EC 2.1.1.204): CAP31_RS08685 (WP_304442132.1, 424 aa)
- CmoM, tRNA-U34 5-carboxymethoxyuridine methylase CmoM (COG2227; EC:2.1.1.-): CAP31_RS05660 (WP_087448278.1, 232 aa), CAP31_RS07190 (WP_157662692.1, 279 aa), CAP31_RS07195 (WP_157662693.1, 391 aa)
- TapT, tRNA-U47 aminocarboxypropyltransferase TapT (COG1187; EC:2.5.1.25): CAP31_RS03210 (WP_087448236.1, 244 aa), CAP31_RS08690 (WP_223247222.1, 245 aa), CAP31_RS10510 (WP_223247430.1, 252 aa), CAP31_RS10800 (WP_087447538.1, 194 aa), CAP31_RS13985 (WP_087448093.1, 242 aa)
- TrmL, tRNA(Leu) C34 or U34 (ribose-2'-O)-methylase TrmL, contains SPOUT domain (COG0219; EC 2.1.1.207): CAP31_RS04220 (WP_087446396.1, 154 aa)
- TrmN6, tRNA1(Val) A37 N6-methylase TrmN6 (COG4123; EC 2.1.1.223): CAP31_RS14695 (WP_087448437.1, 486 aa)
- Trm14, tRNA-G6 N2-methylase Trm14 (COG0116; EC 2.1.1.256): CAP31_RS02415 (WP_087446078.1, 383 aa)
- TruA, tRNA-U38,U39,U40 pseudouridine synthase TruA (COG0101; EC 5.4.99.12): CAP31_RS02965 (WP_087446172.1, 266 aa)
- Tyw1, Wyosine [tRNA(Phe)-imidazoG37] synthetase (COG0731; EC 4.1.3.44): CAP31_RS02680 (WP_087446123.1, 267 aa)
Not found in this genome: MiaE (COG4445), Bud32 (COG3642), Pcc1 (COG2892), Trm11 (COG1041), MnmC (COG4121), QueD (COG0720), CCA1 (COG1746), Cgi121 (COG1617), Gcd14 (COG2519), Pus10 (COG1258), SEN2 (COG1676), Tan1 (COG1818), Thg1 (COG4021), TiaS (COG1571), TmcA (COG1444), TmcAL (COG1323), Trl1 (COG5324), Trm5 (COG2520), TrmFO (COG1206), CmoB (COG0500), TrmK (COG2384), TrmO (COG1720), TrmR (COG4122), TrmY (COG1901), Trm1 (COG1867), Trm10 (COG2419), TruB (COG0130), TruD (COG0585), Tyw3 (COG1590),  (COG2117)
